Pathway: Nucleotide excision repair - Parolsenella catena
KEGG pathway pcat03420
Organism: Parolsenella catena (Prokaryotes > Bacteria > Actinomycetota > Parolsenella)
Genes are placed on KEGG's reference pathway by orthology. The organism may not use every step.
Class: Genetic Information Processing > Replication and repair

[Genes]
* mfd (Pcatena_01540): transcription-repair coupling factor [K03723; EC 5.6.2.4]
* uvrA_1 (Pcatena_03880): excinuclease ABC subunit A [K03701]
* uvrA_2 (Pcatena_10210): excinuclease ABC subunit A [K03701]
* uvrB (Pcatena_05830): excinuclease ABC subunit B [K03702]
* uvrC (Pcatena_04010): excinuclease ABC subunit C [K03703]
* Pcatena_02930: hypothetical protein [K03657; EC 5.6.2.4]
* helD (Pcatena_03680): ATP-dependent DNA helicase [K03657; EC 5.6.2.4]
* Pcatena_05760: DNA polymerase I [K02335; EC 2.7.7.7]
* lig (Pcatena_03570): DNA ligase [K01972; EC 6.5.1.2]
